UDP-alpha-D-glucuronate biosynthesis in Vibrio tetraodonis subsp. pristinus

Class: Nucleotide-sugar biosynthesis. Proteins placed by automatic annotation (unreviewed entries).

Sub-pathway: UDP-alpha-D-glucuronate from UDP-alpha-D-glucose
Step 1 of 1: UDP-glucose 6-dehydrogenase (EC 1.1.1.22). Genes: GTG28_15895 (A0A6L8M4I0)
  UDP-alpha-D-glucose + 2 NAD(+) + H2O = UDP-alpha-D-glucuronate + 2 NADH + 3 H(+) [RHEA:23596]
